A KEGG organism pathway
Organism: Vicugna pacos (alpaca) (Eukaryotes > Animals > Mammals > Artiodactyla)
Genes are placed on KEGG's reference pathway by orthology. The organism may not use every step.

## Interactions and regulation (reference wiring, genes placed by orthology)
  Key: -> activation, -| inhibition, => induced expression, =| repressed expression, --- binding, -+- dissociation, ..> indirect effect, -/- lost interaction, ... state change.
  GDP --- HRAS group (HRAS, KRAS, NRAS, MRAS, RRAS, RRAS2)
  NF1 -> HRAS group
  HRAS group -> RASSF1; RASSF5; TIAM1; PIK3CB group (PIK3CB, PIK3CD, PIK3CA, PIK3R1, PIK3R2, PIK3R3); AFDN; RAF1; RALGDS; RGL1; RGL2; PLCE1; RIN1; RALBP1
  HRAS group -| BRAP; RAPGEF5
  RASSF5 -> STK4
  RASSF1 -> STK4; TIAM1
  RASSF1 --- RASSF5
  STK4 --- STK4
  TIAM1 -> RAC1/RAC2/RAC3
  RAC1/RAC2/RAC3 -> PAK1 group (PAK1, PAK2, PAK3, PAK4, PAK5, PAK6); RHOA
  PIK3CB group -> RAC1/RAC2/RAC3
  PIK3CB group -> Phosphatidylinositol-3,4,5-trisphosphate
  Phosphatidylinositol-3,4,5-trisphosphate -> TIAM1; AKT1/AKT2/AKT3
  AKT1/AKT2/AKT3 -> IKBKG/CHUK/IKBKB
  AKT1/AKT2/AKT3 -| BAD; RALGAPA2/RALGAPA1/RALGAPB (phosphorylation)
  AKT1/AKT2/AKT3 -| FOXO4
  BAD -| BCL2L1
  IKBKG/CHUK/IKBKB -> NFKB1/RELA
  RALGAPA2/RALGAPA1/RALGAPB -| RALA/RALB
  RALA/RALB -> MAPK8/MAPK9/MAPK10; EXOC2; PLD2/PLD1; RALBP1
  EXOC2 -> TBK1
  TBK1 -> REL
  RALBP1 -> CDC42; RAC1/RAC2/RAC3
  CDC42 -> MAPK8/MAPK9/MAPK10
  FOXO4 -> FASLG
  RGL2 -> RALA/RALB
  RGL1 -> RALA/RALB
  RALGDS -> RALA/RALB
  RAF1 -> MAP2K1/MAP2K2 (phosphorylation)
  MAP2K1/MAP2K2 -> MAPK3/MAPK1 (phosphorylation)
  MAPK3/MAPK1 -> PLA1A group (PLA1A, PLA2G1B, PLA2G3, PLA2G2E, PLA2G2A, PLA2G5, PLA2G2D, PLA2G2F, PLA2G2C, PLA2G12B, PLA2G12A, PLA2G4B, PLA2G4E, PLA2G4A, PLA2G4F, PLA2G4D, PLA2G6, PLAAT3, 102539192 [PLA2G], 107035209 [PLA2G16]); ETS1/ETS2
  RAPGEF5 -> RAP1A/RAP1B
  BRAP -| KSR1/KSR2
  PLCE1 -> Diacylglycerol; D-myo-Inositol 1,4,5-trisphosphate
  Diacylglycerol -> PRKCA/PRKCB/PRKCG
  RALBP1 -> ARF6
  ARF6 -> RAC1
  RIN1 -> ABL1/ABL2; RAB5A/RAB5B/RAB5C
  RASA1 group (RASA1, RASA2, RASA3, RASA4B, SYNGAP1, RASAL1, RASAL2, RASAL3) -> HRAS group
  EGF group (EGF, TGFA, FGF1, FGF2, FGF9, FGF10, FGF7, FGF20, FGF5, FGF8, FGF6, FGF18, FGF4, FGF17, FGF3, FGF19, FGF21, FGF23, NGF, BDNF, NTF3, NTF4, INS, IGF1, IGF2, PDGFA, PDGFB, PDGFD, PDGFC, CSF1, KITLG, FLT3LG, VEGFA, VEGFB, PGF, VEGFD, VEGFC, HGF, ANGPT1, ANGPT2, ANGPT4, EFNA2, EFNA5, EFNA3, EFNA4, EFNA1, 102536251 [EFNA]) -> EGFR group (EGFR, FGFR1, FGFR2, FGFR3, FGFR4, NGFR, NTRK1, NTRK2, INSR, IGF1R, PDGFRA, PDGFRB, CSF1R, KIT, FLT3, FLT1, FLT4, KDR, MET, TEK, EPHA2)
  EGFR group -> SHC1 group (SHC1, SHC2, SHC3, SHC4)
  SHC1 group --- GRB2
  GRB2 --- GAB1/GAB2; PTPN11/102539029 [PTPN11]
  GRB2 -> SOS2/SOS1
  SOS2/SOS1 -> HRAS group
  116278047 [TRAV]/116280840 [TRAV] -> ZAP70
  ZAP70 -> LAT
  LAT -> PLCG1/PLCG2
  PLCG1/PLCG2 -> Diacylglycerol
  Diacylglycerol -> RASGRP1 group (RASGRP1, RASGRP2, RASGRP3, RASGRP4) (indirect effect)
  RASGRP1 group -> HRAS group
  HTR7 -> GNB1 group (GNB1, GNB2, GNB3, GNB4, GNB5, GNG2, GNG3, GNG4, GNG5, GNG10, GNG11, GNG12, GNG14, GNG13, GNGT1, GNGT2)
  HTR7 -> 3',5'-Cyclic AMP; Calcium cation (indirect effect)
  3',5'-Cyclic AMP -> PRKACB/PRKACA
  PRKACB/PRKACA -> RASGRF1/RASGRF2 (phosphorylation)
  RASGRF1/RASGRF2 -> HRAS group
  GNB1 group -> RASGRF1/RASGRF2
  Calcium cation -> CALM2 group (CALM2, CALM1, CALML4, CALM3, CALML5, 102532310 [CALM])
  CALM2 group -> RASGRF1/RASGRF2
  GTP --- HRAS group
  SHOC2 --- HRAS group; RAF1
  SOS2/SOS1 -> HRAS/KRAS/NRAS; MRAS
  MRAS -> RASSF5; PIK3CB group; AFDN; RAPGEF5
  HRAS/KRAS/NRAS -> RASSF5; TIAM1; PIK3CB group; AFDN; RAF1; BRAP; RALGDS; PLCE1; RIN1
  RASGRP1 group -> HRAS/KRAS/NRAS
  RASGRF1 -> HRAS/KRAS/NRAS; MRAS; RRAS
  RRAS -> RASSF5; PIK3CB group; RAF1; RALGDS; PLCE1; RALBP1

## Genes
  EGF (102537002): pro-epidermal growth factor isoform X1 [K04357]
  TGFA (102525265): protransforming growth factor alpha [K08774]
  FGF1 (102536166): fibroblast growth factor 1 isoform X1 [K18496]
  FGF2 (102536146): fibroblast growth factor 2 [K18497]
  FGF9 (102540933): fibroblast growth factor 9 [K04358]
  FGF10 (102540242): fibroblast growth factor 10 [K04358]
  FGF7 (102526553): fibroblast growth factor 7 isoform X1 [K04358]
  FGF20 (102532219): fibroblast growth factor 20 [K04358]
  FGF5 (102526479): LOW QUALITY PROTEIN: fibroblast growth factor 5 [K04358]
  FGF8 (102529965): fibroblast growth factor 8 [K04358]
  FGF6 (102544431): fibroblast growth factor 6 [K04358]
  FGF18 (102537184): fibroblast growth factor 18 [K04358]
  FGF4 (116285447): LOW QUALITY PROTEIN: fibroblast growth factor 4 [K04358]
  FGF17 (102526357): fibroblast growth factor 17 isoform X1 [K04358]
  FGF3 (102541492): fibroblast growth factor 3 [K04358]
  FGF19 (102540992): fibroblast growth factor 19 [K22603]
  FGF21 (102545650): fibroblast growth factor 21 [K22429]
  FGF23 (102542330): fibroblast growth factor 23 [K22428]
  NGF (102536531): beta-nerve growth factor isoform X1 [K02582]
  BDNF (102532564): LOW QUALITY PROTEIN: brain-derived neurotrophic factor [K04355]
  NTF3 (102545739): neurotrophin-3 isoform X4 [K04356]
  NTF4 (102528888): neurotrophin-4 [K12457]
  INS (116285510): insulin [K04526]
  IGF1 (102527219): insulin-like growth factor I isoform X1 [K05459]
  IGF2 (102532626): insulin-like growth factor II isoform X4 [K13769]
  PDGFA (102532201): platelet-derived growth factor subunit A isoform X1 [K04359]
  PDGFB (102530206): platelet-derived growth factor subunit B [K17386]
  PDGFD (102539007): platelet-derived growth factor D isoform X1 [K05450]
  PDGFC (102541506): platelet-derived growth factor C isoform X1 [K05450]
  CSF1 (102528464): macrophage colony-stimulating factor 1 isoform X1 [K05453]
  KITLG (102546113): kit ligand isoform X1 [K05461]
  FLT3LG (102537904): fms-related tyrosine kinase 3 ligand isoform X2 [K05454]
  VEGFA (102536403): vascular endothelial growth factor A isoform X1 [K05448]
  VEGFB (102536226): vascular endothelial growth factor B isoform X1 [K16858]
  PGF (102531220): placenta growth factor isoform X3 [K16859]
  VEGFD (102525139): vascular endothelial growth factor D [K05449]
  VEGFC (102543259): vascular endothelial growth factor C isoform X1 [K05449]
  HGF (102532383): hepatocyte growth factor [K05460]
  ANGPT1 (102525959): angiopoietin-1 isoform X1 [K05465]
  ANGPT2 (102537175): angiopoietin-2 isoform X1 [K05466]
  ANGPT4 (102533672): angiopoietin-4 [K05467]
  EFNA2 (116278622): ephrin-A2 [K05462]
  EFNA5 (102532195): ephrin-A5 isoform X3 [K05462]
  102536251: ephrin-A2 [K05462]
  EFNA3 (102526222): ephrin-A3 [K05462]
  EFNA4 (102526483): ephrin-A4 isoform X1 [K05462]
  EFNA1 (102525976): ephrin-A1 isoform X1 [K05462]
  EGFR (102538051): LOW QUALITY PROTEIN: epidermal growth factor receptor [K04361; EC 2.7.10.1]
  FGFR1 (102531272): fibroblast growth factor receptor 1 isoform X3 [K04362; EC 2.7.10.1]
  FGFR2 (102535372): fibroblast growth factor receptor 2 [K05093; EC 2.7.10.1]
  FGFR3 (102531487): fibroblast growth factor receptor 3 isoform X6 [K05094; EC 2.7.10.1]
  FGFR4 (102531088): fibroblast growth factor receptor 4 isoform X1 [K05095; EC 2.7.10.1]
  NGFR (102525766): tumor necrosis factor receptor superfamily member 16 [K02583]
  NTRK1 (102543920): high affinity nerve growth factor receptor [K03176; EC 2.7.10.1]
  NTRK2 (102536840): BDNF/NT-3 growth factors receptor isoform X1 [K04360; EC 2.7.10.1]
  INSR (102544508): insulin receptor isoform X3 [K04527; EC 2.7.10.1]
  IGF1R (102535933): insulin-like growth factor 1 receptor [K05087; EC 2.7.10.1]
  PDGFRA (102528303): platelet-derived growth factor receptor alpha [K04363; EC 2.7.10.1]
  PDGFRB (102545129): platelet-derived growth factor receptor beta [K05089; EC 2.7.10.1]
  CSF1R (102545389): LOW QUALITY PROTEIN: macrophage colony-stimulating factor 1 receptor [K05090; EC 2.7.10.1]
  KIT (102528563): mast/stem cell growth factor receptor Kit isoform X4 [K05091; EC 2.7.10.1]
  FLT3 (102530902): receptor-type tyrosine-protein kinase FLT3 [K05092; EC 2.7.10.1]
  FLT1 (102530642): vascular endothelial growth factor receptor 1 [K05096; EC 2.7.10.1]
  FLT4 (102527355): LOW QUALITY PROTEIN: vascular endothelial growth factor receptor 3 [K05097; EC 2.7.10.1]
  KDR (102537256): vascular endothelial growth factor receptor 2 [K05098; EC 2.7.10.1]
  MET (102538354): hepatocyte growth factor receptor isoform X3 [K05099; EC 2.7.10.1]
  TEK (102536292): angiopoietin-1 receptor isoform X2 [K05121; EC 2.7.10.1]
  EPHA2 (102539688): ephrin type-A receptor 2 [K05103; EC 2.7.10.1]
  GRB2 (102532895): growth factor receptor-bound protein 2 [K04364]
  GAB1 (102529162): LOW QUALITY PROTEIN: GRB2-associated-binding protein 1 [K09593]
  GAB2 (102524978): GRB2-associated-binding protein 2 isoform X2 [K08091]
  SHC1 (102526482): SHC-transforming protein 1 isoform X1 [K06279]
  SHC2 (102526634): SHC-transforming protein 2 isoform X1 [K17447]
  SHC3 (102541852): SHC-transforming protein 3 [K17448]
  SHC4 (102528702): SHC-transforming protein 4 [K17449]
  PTPN11 (102529754): tyrosine-protein phosphatase non-receptor type 11 isoform X3 [K07293; EC 3.1.3.48]
  102539029: tyrosine-protein phosphatase non-receptor type 11-like [K07293; EC 3.1.3.48]
  SOS2 (102541429): son of sevenless homolog 2 [K03099]
  SOS1 (102543818): son of sevenless homolog 1 isoform X1 [K03099]
  PLCG1 (102542680): 1-phosphatidylinositol 4,5-bisphosphate phosphodiesterase gamma-1 isoform X1 [K01116; EC 3.1.4.11]
  PLCG2 (102540897): 1-phosphatidylinositol 4,5-bisphosphate phosphodiesterase gamma-2 isoform X1 [K05859; EC 3.1.4.11]
  RASGRP1 (102538823): LOW QUALITY PROTEIN: RAS guanyl-releasing protein 1 [K04350]
  RASGRP2 (102542043): RAS guanyl-releasing protein 2 isoform X1 [K12361]
  RASGRP3 (102539130): ras guanyl-releasing protein 3 isoform X1 [K12362]
  RASGRP4 (102534549): RAS guanyl-releasing protein 4 isoform X2 [K12363]
  116278047: uncharacterized protein LOC116278047 [K10784]
  116280840: LOW QUALITY PROTEIN: uncharacterized protein LOC116280840 [K10784]
  ZAP70 (102535826): tyrosine-protein kinase ZAP-70 isoform X1 [K07360; EC 2.7.10.2]
  LAT (102535219): linker for activation of T-cells family member 1 isoform X1 [K07362]
  HTR7 (102527153): 5-hydroxytryptamine receptor 7 [K04163]
  GNB1 (102537006): guanine nucleotide-binding protein G(I)/G(S)/G(T) subunit beta-1 [K04536]
  GNB2 (102534586): guanine nucleotide-binding protein G(I)/G(S)/G(T) subunit beta-2 [K04537]
  GNB3 (102530911): guanine nucleotide-binding protein G(I)/G(S)/G(T) subunit beta-3 isoform X2 [K07825]
  GNB4 (102544072): guanine nucleotide-binding protein subunit beta-4 [K04538]
  GNB5 (102533271): guanine nucleotide-binding protein subunit beta-5 isoform X1 [K04539]
  GNG2 (102537024): guanine nucleotide-binding protein G(I)/G(S)/G(O) subunit gamma-2 [K07826]
  GNG3 (102538024): guanine nucleotide-binding protein G(I)/G(S)/G(O) subunit gamma-3 [K04540]
  GNG4 (102545167): guanine nucleotide-binding protein G(I)/G(S)/G(O) subunit gamma-4 [K04541]
  GNG5 (102526370): guanine nucleotide-binding protein G(I)/G(S)/G(O) subunit gamma-5 [K04542]
  GNG10 (116280345): guanine nucleotide-binding protein G(I)/G(S)/G(O) subunit gamma-10 [K04545]
  GNG11 (102536904): guanine nucleotide-binding protein G(I)/G(S)/G(O) subunit gamma-11 [K04546]
  GNG12 (107033627): guanine nucleotide-binding protein G(I)/G(S)/G(O) subunit gamma-12 [K04347]
  GNG14 (107033717): putative guanine nucleotide-binding protein G(I)/G(S)/G(O) subunit gamma-14 [K04347]
  GNG13 (102538587): guanine nucleotide-binding protein G(I)/G(S)/G(O) subunit gamma-13 [K04547]
  GNGT1 (102537146): guanine nucleotide-binding protein G(T) subunit gamma-T1 [K04548]
  GNGT2 (107034536): guanine nucleotide-binding protein G(I)/G(S)/G(O) subunit gamma-T2 isoform X1 [K04549]
  PRKACB (102528179): cAMP-dependent protein kinase catalytic subunit beta isoform X1 [K04345; EC 2.7.11.11]
  PRKACA (102534902): cAMP-dependent protein kinase catalytic subunit alpha [K04345; EC 2.7.11.11]
  RASGRF1 (102541827): ras-specific guanine nucleotide-releasing factor 1 isoform X1 [K04349]
  RASGRF2 (102528807): ras-specific guanine nucleotide-releasing factor 2 isoform X1 [K12326]
  GRIN1 (102542783): glutamate receptor ionotropic, NMDA 1 [K05208]
  GRIN2A (102528001): glutamate receptor ionotropic, NMDA 2A [K05209]
  GRIN2B (102537026): glutamate receptor ionotropic, NMDA 2B [K05210]
  CALM2 (102531096): calmodulin-2 [K02183]
  CALM1 (102539425): calmodulin-1 [K02183]
  CALML4 (102544854): LOW QUALITY PROTEIN: calmodulin-like protein 4 [K02183]
  102532310: calmodulin-like [K02183]
  CALM3 (102533842): calmodulin-3 [K02183]
  CALML5 (102542241): calmodulin-like protein 5 [K02183]
  HRAS (102525363): GTPase HRas isoform X1 [K02833]
  KRAS (102529990): GTPase KRas isoform X2 [K07827]
  NRAS (102534785): GTPase NRas [K07828]
  MRAS (102538807): ras-related protein M-Ras isoform X1 [K07831]
  RRAS (102526809): ras-related protein R-Ras [K07829]
  RRAS2 (102535239): ras-related protein R-Ras2 [K07830]
  NF1 (102545985): neurofibromin isoform X1 [K08052]
  RASA1 (102534377): ras GTPase-activating protein 1 [K04352]
  RASA2 (102545882): ras GTPase-activating protein 2 isoform X2 [K08053]
  RASA3 (102527450): ras GTPase-activating protein 3 isoform X1 [K12380]
  RASA4B (102525518): ras GTPase-activating protein 4B isoform X1 [K17630]
  SYNGAP1 (102529007): ras/Rap GTPase-activating protein SynGAP isoform X8 [K17631]
  RASAL1 (102525934): rasGAP-activating-like protein 1 [K17632]
  RASAL2 (102528994): ras GTPase-activating protein nGAP isoform X10 [K17633]
  RASAL3 (116285069): LOW QUALITY PROTEIN: RAS protein activator like-3 [K17634]
  RASSF1 (102544169): ras association domain-containing protein 1 [K09850]
  RASSF5 (102538960): ras association domain-containing protein 5 [K08015]
  STK4 (102534580): serine/threonine-protein kinase 4 [K04411]
  TIAM1 (102527012): T-lymphoma invasion and metastasis-inducing protein 1 [K05731]
  RAC1 (102543993): ras-related C3 botulinum toxin substrate 1 isoform X1 [K04392]
  RAC2 (102541733): ras-related C3 botulinum toxin substrate 2 isoform X1 [K07860]
  RAC3 (102545613): ras-related C3 botulinum toxin substrate 3 isoform X1 [K07861]
  PAK1 (102543166): serine/threonine-protein kinase PAK 1 [K04409; EC 2.7.11.1]
  PAK2 (102537616): serine/threonine-protein kinase PAK 2 [K04410; EC 2.7.11.1]
  PAK3 (102544290): serine/threonine-protein kinase PAK 3 [K05733; EC 2.7.11.1]
  PAK4 (102530768): serine/threonine-protein kinase PAK 4 [K05734; EC 2.7.11.1]
  PAK5 (102531142): serine/threonine-protein kinase PAK 5 [K05736; EC 2.7.11.1]
  PAK6 (102540697): serine/threonine-protein kinase PAK 6 isoform X1 [K05735; EC 2.7.11.1]
  RHOA (102534196): transforming protein RhoA [K04513]
  PIK3CB (102540289): phosphatidylinositol 4,5-bisphosphate 3-kinase catalytic subunit beta isoform [K00922; EC 2.7.1.153]
  PIK3CD (102524821): phosphatidylinositol 4,5-bisphosphate 3-kinase catalytic subunit delta isoform [K00922; EC 2.7.1.153]
  PIK3CA (102543068): phosphatidylinositol 4,5-bisphosphate 3-kinase catalytic subunit alpha isoform [K00922; EC 2.7.1.153]
  PIK3R1 (102532395): phosphatidylinositol 3-kinase regulatory subunit alpha isoform X1 [K02649]
  PIK3R2 (102536302): phosphatidylinositol 3-kinase regulatory subunit beta [K02649]
  PIK3R3 (102536225): phosphoinositide-3-kinase regulatory subunit alpha/beta/delta [K02649]
  AKT1 (102526860): RAC-alpha serine/threonine-protein kinase isoform X1 [K04456; EC 2.7.11.1]
  AKT2 (102546009): RAC-beta serine/threonine-protein kinase isoform X1 [K04456; EC 2.7.11.1]
  AKT3 (102542031): RAC-gamma serine/threonine-protein kinase isoform X1 [K04456; EC 2.7.11.1]
  IKBKG (102541871): NF-kappa-B essential modulator isoform X1 [K07210]
  CHUK (102534431): LOW QUALITY PROTEIN: inhibitor of nuclear factor kappa-B kinase subunit alpha [K04467; EC 2.7.11.10]
  IKBKB (102528824): inhibitor of nuclear factor kappa-B kinase subunit beta isoform X1 [K07209; EC 2.7.11.10]
  NFKB1 (102532161): nuclear factor NF-kappa-B p105 subunit isoform X1 [K02580]
  RELA (102540197): transcription factor p65 isoform X1 [K04735]
  BAD (102538813): bcl2-associated agonist of cell death isoform X2 [K02158]
  BCL2L1 (102530957): bcl-2-like protein 1 isoform X1 [K04570]
  FOXO4 (102532078): forkhead box protein O4 [K12358]
  FASLG (102536116): tumor necrosis factor ligand superfamily member 6 [K04389]
  RALGAPA2 (102544046): ral GTPase-activating protein subunit alpha-2 isoform X1 [K25768]
  RALGAPA1 (102540659): ral GTPase-activating protein subunit alpha-1 isoform X12 [K25768]
  RALGAPB (102544922): ral GTPase-activating protein subunit beta isoform X3 [K25769]
  RALGDS (102528835): ral guanine nucleotide dissociation stimulator isoform X1 [K08732]
  RGL1 (102536681): ral guanine nucleotide dissociation stimulator-like 1 isoform X3 [K17635]
  RGL2 (102531108): ral guanine nucleotide dissociation stimulator-like 2 isoform X1 [K17636]
  RALA (102542835): ras-related protein Ral-A [K07834]
  RALB (102532874): ras-related protein Ral-B [K07835]
  PLD2 (102537789): phospholipase D2 [K01115; EC 3.1.4.4]
  PLD1 (102538815): phospholipase D1 isoform X1 [K01115; EC 3.1.4.4]
  EXOC2 (102536297): exocyst complex component 2 isoform X1 [K17637]
  TBK1 (102530199): serine/threonine-protein kinase TBK1 isoform X1 [K05410; EC 2.7.11.10]
  REL (102529997): proto-oncogene c-Rel isoform X1 [K09254]
  MAPK8 (102528221): mitogen-activated protein kinase 8 isoform X1 [K04440; EC 2.7.11.24]
  MAPK9 (102543430): mitogen-activated protein kinase 9 isoform X1 [K04440; EC 2.7.11.24]
  MAPK10 (102539859): mitogen-activated protein kinase 10 [K04440; EC 2.7.11.24]
  RALBP1 (102538696): ralA-binding protein 1 isoform X1 [K08773]
  CDC42 (102530757): cell division control protein 42 homolog isoform X1 [K04393]
  AFDN (102524829): afadin [K05702]
  SHOC2 (102527362): leucine-rich repeat protein SHOC-2 [K19613]
  RAF1 (102543308): RAF proto-oncogene serine/threonine-protein kinase isoform X1 [K04366; EC 2.7.11.1]
  MAP2K1 (102530118): dual specificity mitogen-activated protein kinase kinase 1 [K04368; EC 2.7.12.2]
  MAP2K2 (102534668): dual specificity mitogen-activated protein kinase kinase 2 [K04369; EC 2.7.12.2]
  MAPK3 (102536713): mitogen-activated protein kinase 3 [K04371; EC 2.7.11.24]
  MAPK1 (102528720): mitogen-activated protein kinase 1 [K04371; EC 2.7.11.24]
  PLA1A (102538870): phospholipase A1 member A isoform X1 [K13618; EC 3.1.1.111]
  PLA2G1B (102524678): phospholipase A2 [K01047; EC 3.1.1.4]
  PLA2G3 (102540126): group 3 secretory phospholipase A2 [K01047; EC 3.1.1.4]
  PLA2G2E (102525068): group IIE secretory phospholipase A2 isoform X1 [K01047; EC 3.1.1.4]
  PLA2G2A (102525318): phospholipase A2, membrane associated [K01047; EC 3.1.1.4]
  PLA2G5 (102543414): calcium-dependent phospholipase A2 [K01047; EC 3.1.1.4]
  PLA2G2D (102543663): group IID secretory phospholipase A2 [K01047; EC 3.1.1.4]
  PLA2G2F (102543910): group IIF secretory phospholipase A2 [K01047; EC 3.1.1.4]
  PLA2G2C (102544173): putative inactive group IIC secretory phospholipase A2 [K01047; EC 3.1.1.4]
  PLA2G12B (102541049): group XIIB secretory phospholipase A2-like protein isoform X1 [K01047; EC 3.1.1.4]
  102539192: group 10 secretory phospholipase A2 [K01047; EC 3.1.1.4]
  PLA2G12A (102544166): group XIIA secretory phospholipase A2 [K01047; EC 3.1.1.4]
  PLA2G4B (102533803): cytosolic phospholipase A2 beta isoform X1 [K16342; EC 3.1.1.4]
  PLA2G4E (102529727): LOW QUALITY PROTEIN: cytosolic phospholipase A2 epsilon [K16342; EC 3.1.1.4]
  PLA2G4A (102535790): cytosolic phospholipase A2 [K16342; EC 3.1.1.4]
  PLA2G4F (102529998): cytosolic phospholipase A2 zeta isoform X1 [K16342; EC 3.1.1.4]
  PLA2G4D (102534320): cytosolic phospholipase A2 delta isoform X1 [K16342; EC 3.1.1.4]
  PLA2G6 (102526036): 85/88 kDa calcium-independent phospholipase A2 isoform X9 [K16343; EC 3.1.1.4]
  107035209: phospholipase A and acyltransferase 4-like [K16817; EC 3.1.1.32, 3.1.1.4]
  PLAAT3 (102533469): phospholipase A and acyltransferase 3 isoform X2 [K16817; EC 3.1.1.32, 3.1.1.4]
  ETS1 (102535434): LOW QUALITY PROTEIN: protein C-ets-1 [K02678]
  ETS2 (102536589): LOW QUALITY PROTEIN: protein C-ets-2 [K21932]
  BRAP (102532849): BRCA1-associated protein isoform X1 [K10632; EC 2.3.2.27]
  KSR1 (102545234): LOW QUALITY PROTEIN: kinase suppressor of Ras 1 [K14958]
  KSR2 (102542314): LOW QUALITY PROTEIN: kinase suppressor of Ras 2 [K18529; EC 2.7.11.1]
  RAPGEF5 (102529211): rap guanine nucleotide exchange factor 5 isoform X1 [K08019]
  RAP1A (102544212): ras-related protein Rap-1A [K04353]
  RAP1B (102535500): ras-related protein Rap-1b [K07836]
  PLCE1 (102542888): 1-phosphatidylinositol 4,5-bisphosphate phosphodiesterase epsilon-1 isoform X1 [K05860; EC 3.1.4.11]
  PRKCA (102541926): protein kinase C alpha type isoform X2 [K02677; EC 2.7.11.13]
  PRKCB (102526158): protein kinase C beta type isoform X1 [K19662; EC 2.7.11.13]
  PRKCG (102542323): protein kinase C gamma type [K19663; EC 2.7.11.13]
  RIN1 (102535601): LOW QUALITY PROTEIN: ras and Rab interactor 1 [K17638]
  ABL1 (102528583): tyrosine-protein kinase ABL1 isoform X2 [K06619; EC 2.7.10.2]
  ABL2 (102531019): tyrosine-protein kinase ABL2 isoform X2 [K08887; EC 2.7.10.2]
  RAB5A (102538668): ras-related protein Rab-5A [K07887]
  RAB5B (102528941): ras-related protein Rab-5B isoform X1 [K07888]
  RAB5C (102543269): ras-related protein Rab-5C [K07889]
  ARF6 (102542106): ADP-ribosylation factor 6 [K07941]

## Compounds on the reference map, across all species
GDP; GTP; Calcium cation; Diacylglycerol; 3',5'-Cyclic AMP; D-myo-Inositol 1,4,5-trisphosphate; Phosphatidylinositol-3,4,5-trisphosphate

Name of this pathway: Ras signaling pathway - Vicugna pacos (alpaca)
KEGG pathway vpc04014
Class: Environmental Information Processing > Signal transduction

The Ras proteins are GTPases that function as molecular switches for signaling pathways regulating cell proliferation, survival, growth, migration, differentiation or cytoskeletal dynamism. Ras proteins transduce signals from extracellular growth factors by cycling between inactive GDP-bound and active GTP-bound states. The exchange of GTP for GDP on RAS is regulated by guanine nucleotide exchange factors (GEFs) and GTPase-activating proteins (GAPs). Activated RAS (RAS-GTP) regulates multiple cellular functions through effectors including Raf, phosphatidylinositol 3-kinase (PI3K) and Ral guanine nucleotide-dissociation stimulator (RALGDS).

## Related pathways
  MAPK signaling pathway; Rap1 signaling pathway; Calcium signaling pathway; Endocytosis; PI3K-Akt signaling pathway; T cell receptor signaling pathway; Long-term potentiation; Regulation of actin cytoskeleton
